Organism: Hydrogenivirga caldilitoris. Proteins placed by automatic annotation (unreviewed entries).

Member: glucosamine-1-phosphate N-acetyltransferase (EC 2.3.1.157); UDP-N-acetylglucosamine diphosphorylase (EC 2.7.7.23). Genes: glmU (BCF55_1431, A0A497XS75)
  alpha-D-glucosamine 1-phosphate + acetyl-CoA = N-acetyl-alpha-D-glucosamine 1-phosphate + CoA + H(+) [RHEA:13725]
  N-acetyl-alpha-D-glucosamine 1-phosphate + UTP + H(+) = UDP-N-acetyl-alpha-D-glucosamine + diphosphate [RHEA:13509]
Member: UDP-3-O-(3-hydroxymyristoyl)glucosamine N-acyltransferase (EC 2.3.1.191). Genes: lpxD (BCF55_0815, A0A497XQX1)
  a UDP-3-O-[(3R)-3-hydroxyacyl]-alpha-D-glucosamine + a (3R)-hydroxyacyl-[ACP] = a UDP-2-N,3-O-bis[(3R)-3-hydroxyacyl]-alpha-D-glucosamine + holo-[ACP] + H(+) [RHEA:53836]

Pathway: LPS lipid A biosynthesis (bacterial outer membrane biogenesis) in Hydrogenivirga caldilitoris.
